A KEGG organism pathway
Organism: Parvimonas micra (Prokaryotes > Bacteria > other Bacillota > Parvimonas)
Projected from a reference pathway through KEGG orthologs, so not all of it need apply to this organism.

[Reactions]
  1-Acyl-sn-glycerol 3-phosphate => Phosphatidate. Phosphatidate + CoA <=> 1-Acyl-sn-glycerol 3-phosphate + Acyl-CoA (R02241, EC 2.3.1.51). Catalysed by 1-acyl-sn-glycerol-3-phosphate acyltransferase: NW74_04455.
  Glycerol => sn-Glycerol 3-phosphate. ATP + Glycerol <=> ADP + sn-Glycerol 3-phosphate (R00847, EC 2.7.1.30). Catalysed by glycerol kinase: glpK (NW74_00510).
  Acyl phosphate + sn-Glycerol 3-phosphate => 1-Acyl-sn-glycerol 3-phosphate. Acyl phosphate + sn-Glycerol 3-phosphate <=> 1-Acyl-sn-glycerol 3-phosphate + Orthophosphate (R12241, EC 2.3.1.275). Catalysed by acyl phosphate:glycerol-3-phosphate acyltransferase: NW74_02075.
  1,2-Diacyl-sn-glycerol => 3-D-Glucosyl-1,2-diacylglycerol. UDP-glucose + 1,2-Diacyl-sn-glycerol <=> UDP + 3-D-Glucosyl-1,2-diacylglycerol (R02689, EC 2.4.1.315). Catalysed by processive 1,2-diacylglycerol beta-glucosyltransferase: NW74_06445.
  3-D-Glucosyl-1,2-diacylglycerol => Diglucosyldiacylglycerol. 3-D-Glucosyl-1,2-diacylglycerol + UDP-glucose <=> Diglucosyldiacylglycerol + UDP (R04377, EC 2.4.1.315). Catalysed by processive 1,2-diacylglycerol beta-glucosyltransferase: NW74_06445.
  D-Glyceraldehyde <=> D-Glycerate. D-Glyceraldehyde + NAD+ + H2O <=> D-Glycerate + NADH + H+ (R01752, EC 1.2.1.3). Catalysed by aldehyde dehydrogenase (NAD+): NW74_01695.
  Acyl-[acyl-carrier protein] => Acyl phosphate. Acyl-[acyl-carrier protein] + Orthophosphate <=> Acyl phosphate + Acyl-carrier protein (R12240, EC 2.3.1.274). Catalysed by phosphate acyltransferase: NW74_03900.

[Compounds on the reference map, across all species]
UDP-glucose; Acyl-CoA; sn-Glycerol 3-phosphate; D-Glucose 1-phosphate; Glycerone phosphate; Glycerol; Fatty acid; Acyl-[acyl-carrier protein]; Glycerone; 3-Phospho-D-glycerate; D-Glycerate; Phosphatidate; Triacylglycerol; D-Glyceraldehyde; 2-Phospho-D-glycerate; 1,2-Diacyl-sn-glycerol; 1-Acyl-sn-glycerol 3-phosphate; 3-Hydroxypropanal; 1-Acylglycerol; Acyl phosphate; Propane-1,3-diol; 1,2-Diacyl-3-beta-D-galactosyl-sn-glycerol; 3-D-Glucosyl-1,2-diacylglycerol; 2-Acyl-3-O-(beta-D-galactosyl)-sn-glycerol; 1,2-Diacyl-3-[3-(alpha-D-N-acetylneuraminyl)-beta-D-galactosyl]-sn-glycerol; 3-beta-D-Galactosyl-sn-glycerol; Digalactosyl-diacylglycerol; Acyl1-monogalactosyl-diacylglycerol; Diglucosyldiacylglycerol; Glycerophosphoglycoglycerolipid; Lipoteichoic acid; 1,2-Diacyl-3-alpha-D-glucosyl-sn-glycerol; alpha-Kojibiosyldiacylglycerol; UDP-6-sulfoquinovose; Sulfoquinovosyldiacylglycerol; Glycerophosphoglycoglycerolipid; Lipoteichoic acid; 1,2-Diacyl-3-O-[beta-D-galactosyl-(1->6)-beta-D-galactosyl]-sn-glycerol

This pathway is Glycerolipid metabolism - Parvimonas micra.
KEGG pathway pmic00561
Class: Metabolism > Lipid metabolism

[Related pathways]
  Glycolysis / Gluconeogenesis; Fatty acid degradation; Glycerophospholipid metabolism
